ABA biosynthesis and mediated signaling

Organism: Capsicum annuum
Source: Plant Reactome R-CAN-3899368

Inferred computationally, by protein orthology, from the curated rice pathway; names of forms and residue numbers follow that pathway's proteins.

Part of: Hormone signaling, transport, and metabolism
Contains the pathways:
- Abscisic acid biosynthesis
- Abscisic acid (ABA) mediated signaling

Members (sub-pathways included) (25): ADIP2, AIP1, LOC107838983, LOC107840321, LOC107840661, LOC107847367, LOC107850611, LOC107855067, LOC107855068, LOC107860330, LOC107863939, LOC107877952, LOC124890242, T459_00437, T459_03436, T459_03613, T459_09099, T459_18280, T459_20461, T459_27284, T459_28425, T459_28426, T459_28434, T459_28443, T459_33060